A KEGG organism pathway
Organism: Arenibacter antarcticus (Prokaryotes > Bacteria > Bacteroidota > Arenibacter)
Derived from the reference map by orthology, which does not show that the pathway is active here.
Only part of this genome's gene assignments is listed here.

## Reaction sequence 1
1) Pyruvate + Thiamin diphosphate => 2-(alpha-Hydroxyethyl)thiamine diphosphate. Pyruvate + Thiamin diphosphate <=> 2-(alpha-Hydroxyethyl)thiamine diphosphate + CO2 (R00014, EC 1.2.4.1). Catalysed by pyruvate dehydrogenase E1 component subunit alpha: acoA (KCTC52924_02032); pyruvate dehydrogenase E1 component subunit beta: pdhB (KCTC52924_00503).
2) 2-(alpha-Hydroxyethyl)thiamine diphosphate + Enzyme N6-(lipoyl)lysine <=> [Dihydrolipoyllysine-residue acetyltransferase] S-acetyldihydrolipoyllysine + Thiamin diphosphate (R03270, EC 1.2.4.1). Catalysed by pyruvate dehydrogenase E1 component subunit alpha: acoA; pyruvate dehydrogenase E1 component subunit beta: pdhB.
3) [Dihydrolipoyllysine-residue acetyltransferase] S-acetyldihydrolipoyllysine <=> Acetyl-CoA + Enzyme N6-(dihydrolipoyl)lysine. Acetyl-CoA + Enzyme N6-(dihydrolipoyl)lysine <=> CoA + [Dihydrolipoyllysine-residue acetyltransferase] S-acetyldihydrolipoyllysine (R02569, EC 2.3.1.12). Catalysed by pyruvate dehydrogenase E2 component (dihydrolipoyllysine-residue acetyltransferase): gcvH_2 (KCTC52924_02033).
  Alternative to steps 1-3: Pyruvate => Acetyl-CoA. Pyruvate + CoA + NAD+ <=> Acetyl-CoA + CO2 + NADH + H+ (R00209, EC 1.2.1.104). Catalysed by pyruvate dehydrogenase E1 component subunit alpha: acoA; pyruvate dehydrogenase E1 component subunit beta: pdhB; dihydrolipoyl dehydrogenase: lpdC (KCTC52924_02555); pyruvate dehydrogenase E2 component (dihydrolipoyllysine-residue acetyltransferase): gcvH_2.
4) Enzyme N6-(dihydrolipoyl)lysine <=> Enzyme N6-(lipoyl)lysine. Enzyme N6-(dihydrolipoyl)lysine + NAD+ <=> Enzyme N6-(lipoyl)lysine + NADH + H+ (R07618, EC 1.8.1.4). Catalysed by dihydrolipoyl dehydrogenase: lpdC.

## Reaction sequence 2
1) Acetyl-CoA <=> Acetyl phosphate. Acetyl-CoA + Orthophosphate <=> CoA + Acetyl phosphate (R00230, EC 2.3.1.8). Catalysed by phosphate acetyltransferase: pta (KCTC52924_01417).
2) Acetyl phosphate <=> Acetate. ATP + Acetate <=> ADP + Acetyl phosphate (R00315, EC 2.7.2.1). Catalysed by acetate kinase: ackA (KCTC52924_01418).

## Reaction sequence 3
1) Phosphoenolpyruvate + CO2 => Oxaloacetate. Orthophosphate + Oxaloacetate <=> H2O + Phosphoenolpyruvate + CO2 (R00345, EC 4.1.1.31). Catalysed by phosphoenolpyruvate carboxylase: ppc (KCTC52924_00807).
2) Oxaloacetate <=> (S)-Malate. (S)-Malate + NAD+ <=> Oxaloacetate + NADH + H+ (R00342, EC 1.1.1.37). Catalysed by malate dehydrogenase: mdh (KCTC52924_00362).

## Further reactions
  (S)-Malate <=> Pyruvate + CO2. (S)-Malate + NADP+ <=> Pyruvate + CO2 + NADPH + H+ (R00216, EC 1.1.1.40). Catalysed by malate dehydrogenase (oxaloacetate-decarboxylating)(NADP+): maeB (KCTC52924_00633).
  Phosphoenolpyruvate => Pyruvate. ATP + Pyruvate <=> ADP + Phosphoenolpyruvate (R00200, EC 2.7.1.40). Catalysed by pyruvate kinase: KCTC52924_00408, pyk (KCTC52924_01501).
  Acetate <=> Acetyl adenylate. ATP + Acetate <=> Diphosphate + Acetyl adenylate (R00316, EC 6.2.1.1). Catalysed by acetyl-CoA synthetase: acsA (KCTC52924_00183).
  Acetyl adenylate <=> Acetyl-CoA. Acetyl adenylate + CoA <=> AMP + Acetyl-CoA (R00236, EC 6.2.1.1). Catalysed by acetyl-CoA synthetase: acsA.
  Acetyl-CoA => Acetoacetyl-CoA. 2 Acetyl-CoA <=> CoA + Acetoacetyl-CoA (R00238, EC 2.3.1.9). Catalysed by acetyl-CoA C-acetyltransferase: phaA (KCTC52924_02613).
  Pyruvate => Oxaloacetate. ATP + Pyruvate + HCO3- <=> ADP + Orthophosphate + Oxaloacetate (R00344, EC 6.4.1.1). Catalysed by pyruvate carboxylase: pycA_2 (KCTC52924_02277).
  Acetyl-CoA => Malonyl-CoA. ATP + Acetyl-CoA + HCO3- <=> ADP + Orthophosphate + Malonyl-CoA (R00742, EC 6.4.1.2). Catalysed by acetyl-CoA carboxylase, biotin carboxylase subunit: accC (KCTC52924_01443), accA1 (KCTC52924_02830); acetyl-CoA carboxylase carboxyl transferase subunit beta: accD (KCTC52924_02187); acetyl-CoA carboxylase biotin carboxyl carrier protein: accB (KCTC52924_01442).
  Acetyl-CoA => alpha-Isopropylmalate. alpha-Isopropylmalate + CoA <=> Acetyl-CoA + 3-Methyl-2-oxobutanoic acid + H2O (R01213, EC 2.3.3.13). Catalysed by 2-isopropylmalate synthase: leuA_2 (KCTC52924_03903).
  Oxaloacetate <=> Phosphoenolpyruvate. ATP + Oxaloacetate <=> ADP + Phosphoenolpyruvate + CO2 (R00341, EC 4.1.1.49). Catalysed by phosphoenolpyruvate carboxykinase (ATP): pckA (KCTC52924_01686).
  Phosphoenolpyruvate => Pyruvate. Nucleoside triphosphate + Pyruvate <=> NDP + Phosphoenolpyruvate (R02320, EC 2.7.1.40). Catalysed by pyruvate kinase: KCTC52924_00408, pyk.
  (S)-Malate <=> Fumarate. (S)-Malate <=> Fumarate + H2O (R01082, EC 4.2.1.2). Catalysed by fumarate hydratase, class II: fumC (KCTC52924_03820).
  (S)-Lactate => Pyruvate. (S)-Lactate + 2 Ferricytochrome c <=> Pyruvate + 2 Ferrocytochrome c + 2 H+ (R00196, EC 1.1.2.3). Catalysed by L-lactate dehydrogenase (cytochrome): mdlB (KCTC52924_01023).
  Ethanol <=> Acetaldehyde. Ethanol + NADP+ <=> Acetaldehyde + NADPH + H+ (R00746, EC 1.1.1.2). Catalysed by alcohol dehydrogenase (NADP+): adhC2 (KCTC52924_03259).
  Acetaldehyde <=> Acetate. Acetaldehyde + NAD+ + H2O <=> Acetate + NADH + H+ (R00710, EC 1.2.1.3). Catalysed by aldehyde dehydrogenase (NAD+): aldH1 (KCTC52924_02516).
  Acetaldehyde <=> Acetate. Acetaldehyde + NADP+ + H2O <=> Acetate + NADPH + H+ (R00711, EC 1.2.1.-). Catalysed by aldehyde dehydrogenase: ald1 (KCTC52924_03472).

Name of this pathway: Pyruvate metabolism - Arenibacter antarcticus
KEGG pathway aanr00620
Class: Metabolism > Carbohydrate metabolism

## Modules complete in this genome
  Phosphate acetyltransferase-acetate kinase pathway, acetyl-CoA => acetate (M00579)
  CAM (Crassulacean acid metabolism), dark (M00168)
  Pyruvate oxidation, pyruvate => acetyl-CoA (M00307)
